L-lysine biosynthesis via DAP pathway in Mycobacterium terramassiliense

Class: Amino-acid biosynthesis. Proteins placed by automatic annotation (unreviewed entries).

Sub-pathway: (S)-tetrahydrodipicolinate from L-aspartate
Step 1 of 4: aspartate kinase (EC 2.7.2.4). Genes: MTAB308_3559 (A0A2U3NEY3)
  L-aspartate + ATP = 4-phospho-L-aspartate + ADP [RHEA:23776]
Step 2 of 4: aspartate-semialdehyde dehydrogenase (EC 1.2.1.11). Genes: asd (MTAB308_3560, A0A2U3NF11)
  L-aspartate 4-semialdehyde + phosphate + NADP(+) = 4-phospho-L-aspartate + NADPH + H(+) [RHEA:24284]
Step 3 of 4: 4-hydroxy-tetrahydrodipicolinate synthase (EC 4.3.3.7). Genes: dapA (MTAB308_1100, A0A2U3N838)
  L-aspartate 4-semialdehyde + pyruvate = (2S,4S)-4-hydroxy-2,3,4,5-tetrahydrodipicolinate + H2O + H(+) [RHEA:34171]
Step 4 of 4: 4-hydroxy-tetrahydrodipicolinate reductase (EC 1.17.1.8). Genes: dapB (MTAB308_1080, A0A2U3N817)
  (S)-2,3,4,5-tetrahydrodipicolinate + NADP(+) + H2O = (2S,4S)-4-hydroxy-2,3,4,5-tetrahydrodipicolinate + NADPH + H(+) [RHEA:35331]
  (S)-2,3,4,5-tetrahydrodipicolinate + NAD(+) + H2O = (2S,4S)-4-hydroxy-2,3,4,5-tetrahydrodipicolinate + NADH + H(+) [RHEA:35323]

Sub-pathway: DL-2,6-diaminopimelate from LL-2,6-diaminopimelate
Step 1 of 1: diaminopimelate epimerase (EC 5.1.1.7). Genes: MTAB308_1123 (A0A2U3N807)
  (2S,6S)-2,6-diaminopimelate = meso-2,6-diaminopimelate [RHEA:15393]

Sub-pathway: L-lysine from DL-2,6-diaminopimelate
Step 1 of 1: diaminopimelate decarboxylase (EC 4.1.1.20). Genes: MTAB308_3520 (A0A2U3NEQ9), lysA (MTAB308_4522, A0A2U3NHP3), MTAB308_4868 (A0A2U3NIT8)
  meso-2,6-diaminopimelate + H(+) = L-lysine + CO2 [RHEA:15101]
